Organism: Thermosipho japonicus. Proteins placed by automatic annotation (unreviewed entries).

Sub-pathway: (S)-dihydroorotate from bicarbonate
Step 2 of 3: aspartate carbamoyltransferase (EC 2.1.3.2). Genes: HNP65_000262 (A0A841GRY6)
  carbamoyl phosphate + L-aspartate = N-carbamoyl-L-aspartate + phosphate + H(+) [RHEA:20013]

Sub-pathway: UMP from orotate
Step 1 of 2: orotate phosphoribosyltransferase (EC 2.4.2.10). Genes: pyrE (HNP65_000943, A0A841GKH1)
  orotidine 5'-phosphate + diphosphate = orotate + 5-phospho-alpha-D-ribose 1-diphosphate [RHEA:10380]
Step 2 of 2: orotidine-5'-phosphate decarboxylase (EC 4.1.1.23). Genes: HNP65_000942 (A0A841GMW6)
  orotidine 5'-phosphate + H(+) = UMP + CO2 [RHEA:11596]

Not placed at a step:
Member: dihydrouracil dehydrogenase (NAD(+)) (EC 1.3.1.1). Genes: HNP65_000805 (A0A841GJ17)
  5,6-dihydrothymine + NAD(+) = thymine + NADH + H(+) [RHEA:28791]
  5,6-dihydrouracil + NAD(+) = uracil + NADH + H(+) [RHEA:20189]
Other members. Genes: HNP65_000941 (A0A841GRH4)

Pathway: UMP biosynthesis via de novo pathway (pyrimidine metabolism) in Thermosipho japonicus.
